Rhizobium leguminosarum OyaliB
==============================

Carbohydrate-active enzymes of this genome, by CAZy family (locus or protein name [GenBank protein]).
Taxonomy ID: 384
Lineage: cellular organisms; Bacteria; Pseudomonadati; Pseudomonadota; Alphaproteobacteria; Hyphomicrobiales; Rhizobiaceae; Rhizobium/Agrobacterium group; Rhizobium
Glycoside Hydrolases (GH) in 92 proteins; GlycosylTransferases (GT) in 73 proteins; Polysaccharide Lyases (PL) in 2 proteins; Carbohydrate Esterases (CE) in 6 proteins; Carbohydrate-Binding Modules (CBM) in 10 proteins

GH1
  J0664_00500 [QSW23836.1]
GH2
  J0664_18940 [QSW22830.1]
  J0664_00135 [QSW23767.1]
  J0664_22440 [QSW23467.1]
  J0664_35380 [QSW28400.1]
  J0664_08105 [QSW25227.1]
GH3
  J0664_29685 [QSW27472.1]
  J0664_27280 [QSW26253.1]
  J0664_11440 (NagZ) [QSW25825.1]
  J0664_25935 [QSW27004.1]
  J0664_24465 [QSW26752.1]
GH4
  J0664_27815 [QSW26351.1]
  J0664_31440 [QSW27337.1]
  J0664_31415 [QSW27332.1]
GH5
  J0664_15120 [QSW22144.1]
  J0664_20395 [QSW23096.1]
GH8
  J0664_13040 [QSW21757.1]
GH10
  J0664_03235 [QSW24338.1]
GH13
  J0664_02865 [QSW24272.1]
  J0664_17790 [QSW22619.1]
  J0664_02860 [QSW24271.1]
  J0664_03840 [QSW24444.1]
  J0664_09150 [QSW25415.1]
  J0664_26130 [QSW27162.1]
  J0664_29125 (TreS) [QSW26584.1]
  J0664_30565 (TreY) [QSW27632.1]
GH16
  J0664_02295 [QSW24162.1]
GH19
  J0664_14210 [QSW21980.1]
GH20
  J0664_00265 [QSW23791.1]
  J0664_30035 [QSW27536.1]
GH23
  J0664_05035 [QSW24666.1]
  J0664_13770 [QSW21900.1]
  J0664_05010 [QSW24661.1]
  J0664_32745 [QSW27697.1]
  J0664_32725 [QSW27693.1]
  J0664_11640 [QSW25861.1]
GH24
  J0664_06130 [QSW24875.1]
GH25
  J0664_13545 [QSW21856.1]
  J0664_04990 [QSW24658.1]
  J0664_09230 [QSW25430.1]
GH26
  J0664_21345 [QSW23267.1]
  J0664_18695 [QSW26089.1]
GH28
  J0664_29200 [QSW26598.1]
GH29
  J0664_33880 [QSW28119.1]
  J0664_29250 [QSW26607.1]
GH33
  J0664_28235 [QSW26432.1]
GH38
  J0664_27260 [QSW26250.1]
GH39
  J0664_23120 [QSW23596.1]
  J0664_33840 [QSW28112.1]
GH42
  J0664_06665 [QSW24974.1]
  J0664_02365 [QSW24176.1]
GH43+CBM91
  J0664_08125 [QSW25230.1]
GH51
  J0664_31530 [QSW27352.1]
GH63
  J0664_27760 [QSW26341.1]
GH77
  J0664_29060 (MalQ) [QSW26573.1]
GH78
  J0664_33945 [QSW28129.1]
GH88
  J0664_29295 [QSW26616.1]
GH94
  J0664_30060 [QSW27541.1]
GH102
  J0664_21705 [QSW23328.1]
GH103
  J0664_21880 [QSW23363.1]
  J0664_04985 [QSW24657.1]
  J0664_20925 [QSW23193.1]
  J0664_00935 [QSW23917.1]
GH105
  J0664_29205 [QSW26599.1]
GH106
  J0664_24505 [QSW26760.1]
GH127
  J0664_23335 [QSW23635.1]
  J0664_33915 [QSW28123.1]
GH141
  J0664_35295 [QSW28383.1]
GH144
  J0664_22500 [QSW23479.1]
GH154
  J0664_21330 [QSW23264.1]
  J0664_29315 [QSW26620.1]
GH176
  J0664_15825 [QSW22254.1]
GHnc
  J0664_18565 [QSW22766.1]
  J0664_07010 [QSW25035.1]
  J0664_07015 [QSW25036.1]
  J0664_03150 [QSW24324.1]
  J0664_18230 (fragment) [QSW22705.1]
  J0664_02395 [QSW24182.1]
  J0664_25850 [QSW26989.1]
  J0664_17900 [QSW26082.1]
  J0664_33380 [QSW27781.1]
GHnc+GH13
  J0664_29130 [QSW26585.1]
GT1
  J0664_03175 (fragment) [QSW24328.1]
  J0664_03170 (fragment) [QSW24327.1]
  J0664_30695 [QSW27658.1]
  J0664_30705 [QSW27660.1]
GT2
  J0664_03200 [QSW24333.1]
  J0664_03300 [QSW24347.1]
  J0664_17530 [QSW22568.1]
  J0664_03290 [QSW24345.1]
  J0664_13990 [QSW21941.1]
  J0664_13050 (BcsA) [QSW21759.1]
  J0664_20355 [QSW23089.1]
  J0664_17510 [QSW22566.1]
  J0664_15130 [QSW22146.1]
  J0664_18690 [QSW22786.1]
  J0664_03195 [QSW24332.1]
  J0664_20150 [QSW23054.1]
  J0664_03185 [QSW24330.1]
  J0664_21355 [QSW23269.1]
  J0664_03180 [QSW24329.1]
  J0664_03190 [QSW24331.1]
  J0664_03310 [QSW24349.1]
  J0664_35305 [QSW28385.1]
  J0664_15155 [QSW26051.1]
  J0664_32280 (NodC) [QSW27833.1]
GT2+CEnc
  J0664_03305 [QSW24348.1]
GT4
  J0664_02285 [QSW24160.1]
  J0664_03795 [QSW24435.1]
  J0664_15150 [QSW22150.1]
  J0664_04465 [QSW24559.1]
  J0664_02280 [QSW24159.1]
  J0664_22445 [QSW23468.1]
  J0664_03230 [QSW24337.1]
  J0664_12955 [QSW21743.1]
  J0664_22455 [QSW23470.1]
  J0664_30795 [QSW27218.1]
  J0664_26900 (GlF) [QSW26184.1]
  J0664_35315 [QSW28387.1]
  J0664_21080 [QSW26114.1]
  J0664_26905 [QSW26185.1]
  J0664_35310 [QSW28386.1]
  J0664_30700 [QSW27659.1]
  J0664_15830 [QSW26066.1]
GT4+GH1
  J0664_26910 [QSW26186.1]
GT5
  J0664_00750 (GlgA) [QSW23884.1]
GT8
  J0664_01465 [QSW24018.1]
  J0664_04380 [QSW24543.1]
  J0664_02240 [QSW24151.1]
GT19
  J0664_10865 (LpxB) [QSW25724.1]
GT20
  J0664_18965 (OtsA) [QSW22835.1]
GT25
  J0664_15850 (fragment) [QSW22258.1]
GT26
  J0664_17825 [QSW22626.1]
  J0664_35280 [QSW28381.1]
GT28
  J0664_05095 (MurG) [QSW24677.1]
GT30
  J0664_17100 (WaaA) [QSW22489.1]
GT35
  J0664_00765 [QSW23887.1]
GT41
  J0664_17945 [QSW22648.1]
GT51
  J0664_14380 [QSW22013.1]
  J0664_20800 [QSW23170.1]
  J0664_22270 (MtgA) [QSW23435.1]
  J0664_12530 [QSW21666.1]
  J0664_15105 [QSW22142.1]
  J0664_30570 (PbpC) [QSW27633.1]
GT83
  J0664_13995 [QSW21942.1]
  J0664_13985 [QSW21940.1]
  J0664_14000 [QSW21943.1]
GT84+GH189+GH94
  J0664_22185 [QSW23418.1]
GT119
  J0664_05090 (FtsW) [QSW24676.1]
GT121
  J0664_35640 [QSW28237.1]
GTnc
  J0664_17545 [QSW22571.1]
  J0664_17490 [QSW22562.1]
  J0664_02235 [QSW24150.1]
  J0664_02260 [QSW24155.1]
  J0664_16955 [QSW22461.1]
PL33
  J0664_29280 [QSW26613.1]
PLnc
  J0664_35290 [QSW28382.1]
CE4
  J0664_03610 (PuuE) [QSW24399.1]
  J0664_32285 (NodB) [QSW27834.1]
  J0664_25545 [QSW26935.1]
CE9
  J0664_22395 (NagA) [QSW23459.1]
CE11
  J0664_05145 [QSW24687.1]
CBM48+GH13
  J0664_00740 (GlgX) [QSW23882.1]
  J0664_02885 (TreZ) [QSW24276.1]
  J0664_00760 (GlgB) [QSW23886.1]
  J0664_29065 (TreZ) [QSW26574.1]
  J0664_29120 (GlgB) [QSW26583.1]
  J0664_31605 (GlgX) [QSW27365.1]
CBM50
  J0664_13595 [QSW21865.1]
  J0664_00970 [QSW23924.1]
CBM50+CBM50
  J0664_11395 [QSW25816.1]